Organism: Sphingomonas jinjuensis. Proteins placed by automatic annotation (unreviewed entries).

Sub-pathway: AMP from ADP
Step 1 of 1: adenylate kinase (EC 2.7.4.3). Genes: adk (GGQ80_003328, A0A840FNB9)
  AMP + ATP = 2 ADP [RHEA:12973]

Pathway: AMP biosynthesis via salvage pathway (purine metabolism) in Sphingomonas jinjuensis.
